Benzoate degradation in Raoultella ornithinolytica ornithinolytica strain S12
Subsystem of AGORA2 Raoultella ornithinolytica ornithinolytica strain S12, a genome-scale metabolic model of Raoultella ornithinolytica ornithinolytica strain S12, version 2.01. It holds 11 reactions and 14 genes.

1. 2-Oxo-2,5-dihydrofuran-5-acetate delta3-delat2-isomerase (25K5O2AI), EC 5.3.3.4
   Muconolactone <=> 5-Oxo-4,5-dihydrofuran-2-acetate  (cytosol)
   Genes: TE10_RS13805

2. 3-oxoadipate enol-lactone hydrolase (OXOAEL), EC 3.1.1.24
   5-Oxo-4,5-dihydrofuran-2-acetate + H2O => 3-Oxoadipate + H+  (cytosol)
   Genes: TE10_RS15880

3. 4-oxalocrotonate tautomerase (2HMCOXT), EC 5.3.2.6
   2-Hydroxymuconate <=> 4-Oxalocrotonate  (cytosol)
   Genes: TE10_RS19045

4. protocatechuate 3,4-dioxygenase (34DCCBR), EC 1.13.11.3
   Protocatechuate + O2 => 3-Carboxy-cis,cis-muconate + 2 H+  (cytosol)
   Genes: TE10_RS13335 or TE10_RS13340

5. 2-Carboxy-2,5-dihydro-5-oxofuran-2-acetate lyase (decyclizing) (PCAB), EC 5.5.1.2
   2-Carboxy-2,5-dihydro-5-oxofuran-2-acetate <=> 3-Carboxy-cis,cis-muconate + H+  (cytosol)
   Genes: TE10_RS15885

6. benzoate 1,2-dioxygenase (BZ12DOX), EC 1.14.12.10
   benzoate + H+ + NADH + O2 => cis-1,2-dihydroxycyclohexa-3,5-diene-1-carboxylate + NAD+  (cytosol)
   Genes: TE10_RS13820 or TE10_RS13815

7. 1,2-dihydrodihydroxybenzoate dehydrogenase (BZDIOLDH), EC 1.3.1.25
   cis-1,2-dihydroxycyclohexa-3,5-diene-1-carboxylate + NAD+ => Catechol + CO2 + H+ + NADH  (cytosol)
   Genes: TE10_RS13830

8. catechol 1,2-dioxygenase (CATDOX), EC 1.13.11.1
   Catechol + O2 => cis,cis-Muconate + H+  (cytosol)
   Genes: TE10_RS13810

9. muconate cycloisomerase (MUCCYCI), EC 5.5.1.1
   cis,cis-Muconate + H+ <=> mucolactone  (cytosol)
   Genes: TE10_RS13800

10. Benzoate 1,2-dioxygenase, NADP (BZ12DOXy), EC 1.14.12.10
   benzoate + H+ + NADPH + O2 => cis-1,2-dihydroxycyclohexa-3,5-diene-1-carboxylate + NADP+  (cytosol)
   Genes: TE10_RS13820 or TE10_RS13815

11. 4-carboxymuconolactone decarboxylase (CMLDC), EC 4.1.1.44
   2-Carboxy-2,5-dihydro-5-oxofuran-2-acetate + H+ => 5-Oxo-4,5-dihydrofuran-2-acetate + CO2  (cytosol)
   Genes: TE10_RS02820 or TE10_RS14995 or TE10_RS15875